L-lysine degradation via saccharopine pathway in Maribacter luteus

Class: Amino-acid degradation. Proteins placed by automatic annotation (unreviewed entries).

Sub-pathway: glutaryl-CoA from L-lysine
Step 6 of 6: dihydrolipoyllysine-residue succinyltransferase (EC 2.3.1.61). Genes: odhB (GJ691_04535, A0A6I2MHY0)
  N(6)-[(R)-dihydrolipoyl]-L-lysyl-[protein] + succinyl-CoA = N(6)-[(R)-S(8)-succinyldihydrolipoyl]-L-lysyl-[protein] + CoA [RHEA:15213]
